Prephenate biosynthesis in Leptospira ilyithenensis

Class: Metabolic intermediate biosynthesis. Proteins placed by automatic annotation (unreviewed entries).

Sub-pathway: prephenate from chorismate
Step 1 of 1: chorismate mutase (EC 5.4.99.5); prephenate dehydratase (EC 4.2.1.51). Genes: pheA (EHS11_10275, A0A4R9LNC4)
  chorismate = prephenate [RHEA:13897]
  prephenate + H(+) = 3-phenylpyruvate + CO2 + H2O [RHEA:21648]
